Protein biosynthesis > aminoacyl-tRNA synthetase activities > phenylalanine-tRNA ligase heterodimer > subunit beta
Anthoceros agrestis, MapMan bin assignment (PLAZA 5.0)

Identifier: 17.2.16.2
Parent bin: Protein biosynthesis > aminoacyl-tRNA synthetase activities > phenylalanine-tRNA ligase heterodimer

Genes assigned to this bin (2):
- AagrBONN_evm.TU.Sc2ySwM_199.43
- AagrBONN_evm.TU.Sc2ySwM_368.2791
